Pathway: One carbon pool by folate - Pedobacter roseus
KEGG pathway proe00670
Organism: Pedobacter roseus (Prokaryotes > Bacteria > Bacteroidota > Pedobacter)
Derived from the reference map by orthology, which does not show that the pathway is active here.
Class: Metabolism > Metabolism of cofactors and vitamins

C1-unit interconversion, prokaryotes (module M00140, partly present)
Step 1: Tetrahydrofolate <=> 5,10-Methylenetetrahydrofolate. 5,10-Methylenetetrahydrofolate + Glycine + H2O <=> Tetrahydrofolate + L-Serine (R00945, EC 2.1.2.1). Catalysed by glycine hydroxymethyltransferase: H9L23_20395.
Step 2: 5,10-Methylenetetrahydrofolate <=> 5,10-Methenyltetrahydrofolate. 5,10-Methylenetetrahydrofolate + NADP+ <=> 5,10-Methenyltetrahydrofolate + NADPH (R01220, EC 1.5.1.5). Catalysed by methylenetetrahydrofolate dehydrogenase (NADP+) / methenyltetrahydrofolate cyclohydrolase: H9L23_10020.
Step 3: 5,10-Methenyltetrahydrofolate <=> 10-Formyltetrahydrofolate. 5,10-Methenyltetrahydrofolate + H2O <=> 10-Formyltetrahydrofolate + H+ (R01655, EC 3.5.4.9). Catalysed by methylenetetrahydrofolate dehydrogenase (NADP+) / methenyltetrahydrofolate cyclohydrolase: H9L23_10020.
Step 4: 10-Formyltetrahydrofolate <=> Tetrahydrofolate. Reaction R00943. No gene is listed for this step.

Further reactions
Tetrahydrofolate <=> 5,10-Methylenetetrahydrofolate. [Protein]-S8-aminomethyldihydrolipoyllysine + Tetrahydrofolate <=> Dihydrolipoylprotein + 5,10-Methylenetetrahydrofolate + Ammonia (R04125, EC 2.1.2.10). Catalysed by glycine cleavage system T protein (aminomethyltransferase): gcvT (H9L23_24995).
5,10-Methylenetetrahydrofolate <=> Dihydrofolate. dUMP + 5,10-Methylenetetrahydrofolate <=> Dihydrofolate + dTMP (R02101, EC 2.1.1.45). Catalysed by thymidylate synthase: H9L23_14290.
Dihydrofolate <=> Tetrahydrofolate. Tetrahydrofolate + NAD+ <=> Dihydrofolate + NADH + H+ (R00936, EC 1.5.1.3). Catalysed by dihydrofolate reductase: H9L23_14300.
Dihydrofolate <=> Tetrahydrofolate. Tetrahydrofolate + NADP+ <=> Dihydrofolate + NADPH + H+ (R00939, EC 1.5.1.3). Catalysed by dihydrofolate reductase: H9L23_14300.
5,10-Methylenetetrahydrofolate => 5-Methyltetrahydrofolate. 5-Methyltetrahydrofolate + NAD+ <=> 5,10-Methylenetetrahydrofolate + NADH + H+ (R07168, EC 1.5.1.54). Catalysed by methylenetetrahydrofolate reductase (NADH): metF (H9L23_24505).
5,10-Methenyltetrahydrofolate => Folinic acid. Folinic acid <=> 5,10-Methenyltetrahydrofolate + H2O (R02300, EC 2.1.2.10). Catalysed by glycine cleavage system T protein (aminomethyltransferase): gcvT.
Folinic acid => 5,10-Methenyltetrahydrofolate. ATP + Folinic acid + H+ <=> ADP + Orthophosphate + 5,10-Methenyltetrahydrofolate (R02301, EC 6.3.3.2). Catalysed by 5-formyltetrahydrofolate cyclo-ligase: H9L23_22435.
5,10-Methenyltetrahydrofolate => Tetrahydrofolate. 5'-Phosphoribosylglycinamide + 5,10-Methenyltetrahydrofolate + H2O <=> 5'-Phosphoribosyl-N-formylglycinamide + Tetrahydrofolate (R04326, EC 2.1.2.2). Catalysed by phosphoribosylglycinamide formyltransferase 1: H9L23_03625.
10-Formyltetrahydrofolate => Tetrahydrofolate. 10-Formyltetrahydrofolate + H2O <=> Formate + Tetrahydrofolate (R00944, EC 3.5.1.10). Catalysed by formyltetrahydrofolate deformylase: purU (H9L23_22145).
10-Formyltetrahydrofolate => Tetrahydrofolate. L-Methionyl-tRNA + 10-Formyltetrahydrofolate <=> Tetrahydrofolate + N-Formylmethionyl-tRNA (R03940, EC 2.1.2.9). Catalysed by methionyl-tRNA formyltransferase: H9L23_15290, H9L23_06700.
10-Formyltetrahydrofolate <=> Tetrahydrofolate. 10-Formyltetrahydrofolate + 5'-Phosphoribosylglycinamide <=> Tetrahydrofolate + 5'-Phosphoribosyl-N-formylglycinamide (R04325, EC 2.1.2.2). Catalysed by phosphoribosylglycinamide formyltransferase 1: H9L23_03625.
10-Formyltetrahydrofolate <=> Tetrahydrofolate. 10-Formyltetrahydrofolate + 1-(5'-Phosphoribosyl)-5-amino-4-imidazolecarboxamide <=> Tetrahydrofolate + 1-(5'-Phosphoribosyl)-5-formamido-4-imidazolecarboxamide (R04560, EC 2.1.2.3). Catalysed by phosphoribosylaminoimidazolecarboxamide formyltransferase / IMP cyclohydrolase: purH (H9L23_03615).
Folate => Tetrahydrofolate. Tetrahydrofolate + 2 NAD+ <=> Folate + 2 NADH + 2 H+ (R00937, EC 1.5.1.3). Catalysed by dihydrofolate reductase: H9L23_14300.
Folate => Tetrahydrofolate. Tetrahydrofolate + 2 NADP+ <=> Folate + 2 NADPH + 2 H+ (R00940, EC 1.5.1.3). Catalysed by dihydrofolate reductase: H9L23_14300.
Folate <=> Dihydrofolate. Dihydrofolate + NAD+ <=> Folate + NADH + H+ (R02235, EC 1.5.1.3). Catalysed by dihydrofolate reductase: H9L23_14300.
Folate <=> Dihydrofolate. Dihydrofolate + NADP+ <=> Folate + NADPH + H+ (R02236, EC 1.5.1.3). Catalysed by dihydrofolate reductase: H9L23_14300.

Modules complete in this genome
Tetrahydrofolate biosynthesis, GTP => THF (M00126)
Cysteine biosynthesis, homocysteine + serine => cysteine (M00338)
Glycine cleavage system (M00621)
